One subsystem of AGORA2 Ruminococcus albus 8, a genome-scale metabolic model of Ruminococcus albus 8, version 2.01: 15 reactions and 14 genes.

- Citrate ⇌ cis-Aconitate + Water in the cytosol. aconitase (half-reaction A, Citrate hydro-lyase) (EC 4.2.1.3), encoded by unknown gene and (WP_037275971.1 or CUS_RS01150).
- cis-Aconitate + Water ⇌ Isocitrate in the cytosol. aconitase (half-reaction B, Isocitrate hydro-lyase) (EC 4.2.1.3), encoded by (CUS_RS01150 or WP_037275971.1) and unknown gene.
- Isocitrate + Nicotinamide adenine dinucleotide phosphate → 2-Oxoglutarate + Carbon dioxide + Nicotinamide adenine dinucleotide phosphate - reduced in the cytosol. Isocitrate Dehydrogenase (NADP) (EC 1.1.1.42), encoded by 246199.4.349_7.peg.
- Citrate + Coenzyme A + proton ⇌ Acetyl-CoA + Water + Oxaloacetate in the cytosol. Oxaloacetate synthase, reversible (EC 2.3.3.1, 2.3.3.3, 4.1.3.7), encoded by 246199.4.1829.peg.
- L-malate + Nicotinamide adenine dinucleotide ⇌ proton + Nicotinamide adenine dinucleotide - reduced + Oxaloacetate in the cytosol. Malate Dehydrogenase (EC 1.1.1.299, 1.1.1.37), no gene assigned.
- ITP(3-) + Oxaloacetate → Carbon dioxide + IDP(3-) + Phosphoenolpyruvate in the cytosol. ITP oxaloacetate carboxy lyase adding ITP phosphoenolpyruvate forming, irreversible, encoded by CUS_RS17990 or WP_002853471.1.
- ATP + Oxaloacetate → ADP + Carbon dioxide + Phosphoenolpyruvate in the cytosol. phosphoenolpyruvate carboxykinase (EC 4.1.1.49), encoded by 246199.4.1540_20.peg.
- Flavin adenine dinucleotide reduced + Ubiquinone-8 ⇌ Flavin adenine dinucleotide oxidized + Ubiquinol-8 in the cytosol. succinate dehyrdogenase (EC 1.3.99.1), encoded by CUS_RS08735 and (CUS_RS08730 or WP_002849659.1).
- Fumarate + Menaquinol 8 → Menaquinone 8 + Succinate in the cytosol. fumarate reductase (EC 1.3.99.1), no gene assigned.
- Menaquinone 8 + Succinate → Fumarate + Menaquinol 8 in the cytosol. succinate dehydrogenase (irreversible) (menaquinone8), encoded by 246199.4.1432_28.peg or 246199.4.1434_30.peg.
- 2-Demethylmenaquinol 8 + Fumarate → 2-Demethylmenaquinone 8 + Succinate in the cytosol. fumarate reductase (EC 1.3.99.1), encoded by (CUS_RS08730 or WP_002849659.1) or (CUS_RS08735 and (WP_002849659.1 or CUS_RS08730)).
- Flavin adenine dinucleotide oxidized + Succinate ⇌ Flavin adenine dinucleotide reduced + Fumarate in the cytosol. succinate dehydrogenase (EC 1.3.5.2), encoded by unknown gene and CUS_RS08735 and (CUS_RS08730 or WP_002849659.1).
- Fumarate + Ubiquinol-8 → Ubiquinone-8 + Succinate in the cytosol. fumarate reductase (EC 1.3.99.1), no gene assigned.
- Ubiquinone-8 + Succinate → Fumarate + Ubiquinol-8 in the cytosol. succinate dehydrogenase (irreversible) (EC 1.3.5.2), encoded by 246199.4.1432_28.peg or 246199.4.1434_30.peg.
- Fumarate + Water ⇌ L-malate in the cytosol. Fumarase (EC 4.2.1.2), encoded by 246199.4.1107.peg or 246199.4.926.peg.

Subsystem: Citric acid cycle